Glycogen biosynthesis in Lachancea quebecensis

Class: Glycan biosynthesis. Proteins placed by automatic annotation (unreviewed entries).

Member: glycogen(starch) synthase (EC 2.4.1.11). Genes: LAQU0_S02e05072g (A0A0P1KND4)
  [(1->4)-alpha-D-glucosyl](n) + UDP-alpha-D-glucose = [(1->4)-alpha-D-glucosyl](n+1) + UDP + H(+) [RHEA:18549]
Other members. Genes: LAQU0_S02e02652g (A0A0P1KNG6)
